A KEGG organism pathway
Organism: Nitrogeniibacter mangrovi (Prokaryotes > Bacteria > Betaproteobacteria > Nitrogeniibacter)
Projected from a reference pathway through KEGG orthologs, so not all of it need apply to this organism.

[Reactions]
* L-Tyrosine <=> 3-(4-Hydroxyphenyl)pyruvate. L-Tyrosine + 2-Oxoglutarate <=> 3-(4-Hydroxyphenyl)pyruvate + L-Glutamate (R00734, EC 2.6.1.57, 2.6.1.9). Catalysed by histidinol-phosphate aminotransferase: G3580_06840, G3580_14790; aromatic-amino-acid transaminase: G3580_08875.
* Prephenate => 3-(4-Hydroxyphenyl)pyruvate. Prephenate + NAD+ <=> 3-(4-Hydroxyphenyl)pyruvate + CO2 + NADH + H+ (R01728, EC 1.3.1.12). Catalysed by prephenate dehydrogenase: G3580_06845.

The pathway described above: Novobiocin biosynthesis - Nitrogeniibacter mangrovi
KEGG pathway azq00401
Class: Metabolism > Biosynthesis of other secondary metabolites
